MapMan bin: DNA damage response > homologous recombination repair (HR)
Species: Triticum turgidum
Database: MapMan bin assignment (PLAZA 5.0)
Identifier: 14.3
Parent bin: DNA damage response
Child terms with annotated genes: DNA damage response > homologous recombination repair (HR) > BRCA1-BARD1 DNA-damage response heterodimer (10); DNA damage response > homologous recombination repair (HR) > BRCC DNA-damage response complex (8); DNA damage response > homologous recombination repair (HR) > DNA resection MRE11-RAD50-NBS1 (MRN) complex (11); DNA damage response > homologous recombination repair (HR) > exonuclease (EXO1) (4); DNA damage response > homologous recombination repair (HR) > repair factor (MDC1) (4); DNA damage response > homologous recombination repair (HR) > Smc5-Smc6 complex (18); DNA damage response > homologous recombination repair (HR) > ssDNA endonuclease (COM1/SAE2) (2); DNA damage response > homologous recombination repair (HR) > single-strand annealing (SSA) pathway (6)

DNA damage response > homologous recombination repair (HR) > BRCA1-BARD1 DNA-damage response heterodimer (10):
TRITD3Av1G165400, TRITD1Av1G183860, TRITD1Bv1G183120, TRITD2Bv1G189340, TRITD2Av1G039180, TRITD4Bv1G103350, TRITD1Av1G192990, TRITD3Bv1G142200, TRITD1Bv1G171750, TRITD2Av1G227690

DNA damage response > homologous recombination repair (HR) > BRCC DNA-damage response complex (8):
TRITD1Av1G205530, TRITD3Av1G029880, TRITD3Bv1G034480, TRITD4Av1G230610, TRITD7Av1G207460, TRITD7Av1G208300, TRITD7Bv1G161290, TRITD7Bv1G161790

DNA damage response > homologous recombination repair (HR) > DNA resection MRE11-RAD50-NBS1 (MRN) complex (11):
TRITD7Av1G199530, TRITD1Bv1G105100, TRITD2Av1G193850, TRITD2Bv1G159700, TRITD5Bv1G038320, TRITD7Bv1G146720, TRITD1Av1G104420, TRITD2Av1G193830, TRITD5Av1G042900, TRITD2Av1G280020, TRITD2Bv1G245540

DNA damage response > homologous recombination repair (HR) > exonuclease (EXO1) (4):
TRITD7Bv1G139350, TRITD3Bv1G180360, TRITD7Av1G178760, TRITD3Av1G199310

DNA damage response > homologous recombination repair (HR) > repair factor (MDC1) (4):
TRITD1Av1G046470, TRITD3Av1G262990, TRITD1Bv1G043440, TRITD3Bv1G257350

DNA damage response > homologous recombination repair (HR) > Smc5-Smc6 complex (18):
TRITD1Av1G211310, TRITD1Av1G231040, TRITD1Bv1G212990, TRITD1Bv1G228410, TRITD2Av1G136500, TRITD2Bv1G119990, TRITD3Av1G071790, TRITD3Bv1G079420, TRITD5Av1G107120, TRITD5Av1G121250, TRITD5Bv1G089220, TRITD5Bv1G100080, TRITD6Av1G068890, TRITD6Av1G132880, TRITD6Bv1G016070, TRITD6Bv1G074660, TRITD7Bv1G133800, TRITD7Bv1G165540

DNA damage response > homologous recombination repair (HR) > ssDNA endonuclease (COM1/SAE2) (2):
TRITD3Bv1G051460, TRITD3Av1G042990

DNA damage response > homologous recombination repair (HR) > single-strand annealing (SSA) pathway (6):
TRITD3Av1G227520, TRITD7Bv1G192240, TRITD1Bv1G021100, TRITD7Av1G243670, TRITD1Av1G017830, TRITD3Bv1G213900
